UMP biosynthesis via de novo pathway in Pseudodesulfovibrio profundus

Class: Pyrimidine metabolism. Proteins placed by automatic annotation (unreviewed entries).

Sub-pathway: (S)-dihydroorotate from bicarbonate
Step 1 of 3: carbamoyl-phosphate synthase (glutamine-hydrolyzing) (EC 6.3.5.5); glutaminase (EC 3.5.1.2). Genes: carA (DPRO_3940, A0A2C8FFD4)
  hydrogencarbonate + L-glutamine + 2 ATP + H2O = carbamoyl phosphate + L-glutamate + 2 ADP + phosphate + 2 H(+) [RHEA:18633]
  L-glutamine + H2O = L-glutamate + NH4(+) [RHEA:15889]
Step 1 of 3: carbamoyl-phosphate synthase (glutamine-hydrolyzing) (EC 6.3.5.5); carbamoyl-phosphate synthase (ammonia) (EC 6.3.4.16). Genes: carB (DPRO_1249, A0A2C8F7Z3)
  hydrogencarbonate + L-glutamine + 2 ATP + H2O = carbamoyl phosphate + L-glutamate + 2 ADP + phosphate + 2 H(+) [RHEA:18633]
  hydrogencarbonate + NH4(+) + 2 ATP = carbamoyl phosphate + 2 ADP + phosphate + 2 H(+) [RHEA:18029]
Step 2 of 3: aspartate carbamoyltransferase (EC 2.1.3.2). Genes: pyrB (DPRO_1771, A0A2C8F825)
  carbamoyl phosphate + L-aspartate = N-carbamoyl-L-aspartate + phosphate + H(+) [RHEA:20013]
Step 3 of 3: dihydroorotase (EC 3.5.2.3). Genes: pyrC (DPRO_1772, A0A2C8F9W7)
  (S)-dihydroorotate + H2O = N-carbamoyl-L-aspartate + H(+) [RHEA:24296]

Sub-pathway: UMP from orotate
Step 1 of 2: orotate phosphoribosyltransferase (EC 2.4.2.10). Genes: pyrE (DPRO_2781, A0A2C8FB09)
  orotidine 5'-phosphate + diphosphate = orotate + 5-phospho-alpha-D-ribose 1-diphosphate [RHEA:10380]
Step 2 of 2: orotidine-5'-phosphate decarboxylase (EC 4.1.1.23). Genes: pyrF (DPRO_3914, A0A2C8FE65)
  orotidine 5'-phosphate + H(+) = UMP + CO2 [RHEA:11596]

Not placed at a step:
Member. Genes: pyrD (DPRO_1238, A0A2C8F8F4)
  (S)-dihydroorotate + A = orotate + AH2 [RHEA:18073]
